# Glycerolipid metabolism - Paraperibacillus marinus
KEGG pathway pmaf00561
Organism: Paraperibacillus marinus (Prokaryotes > Bacteria > Bacilli > Paraperibacillus)
Projected from a reference pathway through KEGG orthologs, so not all of it need apply to this organism.
Only part of this genome's gene assignments is listed here.
Class: Metabolism > Lipid metabolism

Reactions
Glycerol => sn-Glycerol 3-phosphate. ATP + Glycerol <=> ADP + sn-Glycerol 3-phosphate (R00847, EC 2.7.1.30). Catalysed by glycerol kinase: glpK (V1498_09835), glpK (V1498_18740).
Diglucosyldiacylglycerol => Glycerophosphoglycoglycerolipid. Phosphatidylglycerol + Diglucosyldiacylglycerol <=> 1,2-Diacyl-sn-glycerol + Glycerophosphoglycoglycerolipid (R05081, EC 2.7.8.20). Catalysed by lipoteichoic acid synthase: V1498_06610.
Digalactosyl-diacylglycerol => 1,2-Diacyl-3-beta-D-galactosyl-sn-glycerol. Digalactosyl-diacylglycerol + H2O <=> 1,2-Diacyl-3-beta-D-galactosyl-sn-glycerol + D-Galactose (R04470, EC 3.2.1.22). Catalysed by alpha-galactosidase: V1498_09310.
alpha-Kojibiosyldiacylglycerol => Glycerophosphoglycoglycerolipid. Phosphatidylglycerol + alpha-Kojibiosyldiacylglycerol <=> 1,2-Diacyl-sn-glycerol + Glycerophosphoglycoglycerolipid (R10849, EC 2.7.8.20). Catalysed by lipoteichoic acid synthase: V1498_06610.
Glycerone => Glycerone phosphate. Phosphoenolpyruvate + Glycerone <=> Pyruvate + Glycerone phosphate (R01012, EC 2.7.1.121). Catalysed by phosphoenolpyruvate---glycerone phosphotransferase subunit DhaK: dhaK (V1498_12400); phosphoenolpyruvate---glycerone phosphotransferase subunit DhaL: dhaL (V1498_12395); phosphoenolpyruvate---glycerone phosphotransferase subunit DhaM: dhaM (V1498_12390).
Acyl-[acyl-carrier protein] => Acyl phosphate. Acyl-[acyl-carrier protein] + Orthophosphate <=> Acyl phosphate + Acyl-carrier protein (R12240, EC 2.3.1.274). Catalysed by phosphate acyltransferase: plsX (V1498_14540).
